A KEGG organism pathway
Organism: Homarus americanus (American lobster) (Eukaryotes > Animals > other Arthropods > Crustaceans)
Genes are placed on KEGG's reference pathway by orthology. The organism may not use every step.

Genes:
- FucT6 (121859776): alpha-(1,6)-fucosyltransferase-like [K00717; EC 2.4.1.68]
- 121868621: alpha-(1,6)-fucosyltransferase-like isoform X1 [K00717; EC 2.4.1.68]
- 121868622: alpha-(1,6)-fucosyltransferase-like isoform X1 [K00717; EC 2.4.1.68]
- 121871672: alpha-(1,6)-fucosyltransferase-like [K00717; EC 2.4.1.68]
- 121871952: beta-1,4-galactosyltransferase 4-like [K07968; EC 2.4.1.90, 2.4.1.38, 2.4.1.-]
- 121863003: carbohydrate sulfotransferase 1-like [K01022; EC 2.8.2.21]

Name of this pathway: Glycosaminoglycan biosynthesis - keratan sulfate - Homarus americanus (American lobster)
KEGG pathway hame00533
Class: Metabolism > Glycan biosynthesis and metabolism

Keratan sulfate (KS) is a glycosaminoglycan with the basic disaccharide unit of N-acetyllactosamine, Gal(b1-4)GlcNAc(b1-3), with sulfate esters at C-6 of GlcNAc and Gal residues. There are two types of KS distinguished by the protein linkage: type I for N-linked via the N-glycan core structure and type II for O-linked via the O-glycan core 2 structure.
